Organism: Mus musculus (translated from human by orthology)
Evidence: text mining, prediction, high-throughput screens or automatic expansion of pathway diagrams; not curated as such by hand

Text-mined or predicted regulation:
1. Transcription factors without a cited paper, each regulates transcription of [this gene product]: Cebpa, Ctcf, Egr1, Esr1, Foxa1, Hnf4a, Mitf, Stat1, Tfap2c [PAZAR, DoRothEA confidence D]; Zfp273, Zfp457, Zfp58, Zfp595, Zfp708, Zfp738, Zfp85, Znf728 [ReMap, DoRothEA confidence D]

Target: Ldlrad1
Identifier: D3YYZ1